Organism: Beggiatoa alba B18LD. Proteins placed by automatic annotation (unreviewed entries).

Sub-pathway: FAD from FMN
Step 1 of 1: FAD synthase (EC 2.7.7.2); riboflavin kinase (EC 2.7.1.26). Genes: BegalDRAFT_2326 (I3CHT7)
  FMN + ATP + H(+) = FAD + diphosphate [RHEA:17237]
  riboflavin + ATP = FMN + ADP + H(+) [RHEA:14357]

Pathway: FAD biosynthesis (cofactor biosynthesis) in Beggiatoa alba B18LD.
